One subsystem of EMBL GEMs Millisia brevis NBRC 105863, a genome-scale metabolic model of Millisia brevis NBRC 105863: 4 reactions and 10 genes.
The model file names no subsystems; reactions are grouped by the subsystem or pathway that their identifiers have in BiGG, VMH, KEGG or MetaCyc, so a group may be only a fragment of its pathway.

1. Inositol 2-dehydrogenase, EC 1.1.1.18
   Myo-Inositol + NAD+ -> H+ + NADH + 2-Inosose  (cytosol)
   Genes: WP_066903260.1 or WP_066903884.1 or WP_066912798.1

2. 3-oxoacid CoA-transferase (Succinyl-CoA: acetoacetate), EC 2.8.3.5
   Acetoacetate + Succinyl-CoA -> Acetoacetyl-CoA + Succinate  (cytosol)
   Genes: WP_066903603.1 or (WP_066903603.1 and WP_066904139.1)

3. Fumarate reductase / succinate dehydrogenase (irreversible) (periplasmic, membrane potential dissipating)
   Menaquinone 8 [cytosol] + Succinate [cytosol] + 2 H+ [periplasm] -> Fumarate [cytosol] + 2 H+ [cytosol] + Menaquinol 8 [cytosol]
   Genes: WP_066903289.1 and WP_084350664.1 and WP_084350666.1

4. Pyruvate,phosphate dikinase., EC 2.7.9.1
   ATP + Phosphate + Pyruvate -> AMP + H+ + Phosphoenolpyruvate + Diphosphate  (cytosol)
   Genes: WP_066913098.1 or WP_066913175.1

Subsystem: Central Metabolism